# Carbapenem biosynthesis - Poseidonibacter lekithochrous
KEGG pathway alk00332
Organism: Poseidonibacter lekithochrous (Prokaryotes > Bacteria > Campylobacterota > Poseidonibacter)
Genes are placed on KEGG's reference pathway by orthology. The organism may not use every step.
Class: Metabolism > Biosynthesis of other secondary metabolites

Reactions
- L-Glutamate => L-Glutamyl 5-phosphate. ATP + L-Glutamate <=> ADP + L-Glutamyl 5-phosphate (R00239, EC 2.7.2.11). Catalysed by glutamate 5-kinase: proB (ALEK_2675).
- L-Glutamyl 5-phosphate => L-Glutamate 5-semialdehyde. L-Glutamate 5-semialdehyde + Orthophosphate + NADP+ <=> L-Glutamyl 5-phosphate + NADPH + H+ (R03313, EC 1.2.1.41). Catalysed by glutamate-5-semialdehyde dehydrogenase: proA (ALEK_0046).
